Thyroid hormone biosynthesis in Chelonoidis abingdonii

Class: Hormone biosynthesis. Proteins placed by automatic annotation (unreviewed entries).

Member: NAD(P)H oxidase (H2O2-forming) (EC 1.6.3.1). Genes: DUOX2 (A0A8C0GD63)
  NADPH + O2 + H(+) = H2O2 + NADP(+) [RHEA:11260]
  NADH + O2 + H(+) = H2O2 + NAD(+) [RHEA:11264]
Member: iodide peroxidase (EC 1.11.1.8). Genes: TPO (A0A8C0GGZ9)
  [thyroglobulin]-3-iodo-L-tyrosine + [thyroglobulin]-3,5-diiodo-L-tyrosine + H2O2 = [thyroglobulin]-3,3',5-triiodo-L-thyronine + [thyroglobulin]-dehydroalanine + 2 H2O [RHEA:48968]
  2 iodide + H2O2 + 2 H(+) = diiodine + 2 H2O [RHEA:23336]
  2 [thyroglobulin]-3,5-diiodo-L-tyrosine + H2O2 = [thyroglobulin]-L-thyroxine + [thyroglobulin]-dehydroalanine + 2 H2O [RHEA:48964]
  [thyroglobulin]-3-iodo-L-tyrosine + iodide + H2O2 + H(+) = [thyroglobulin]-3,5-diiodo-L-tyrosine + 2 H2O [RHEA:48960]
  [thyroglobulin]-L-tyrosine + iodide + H2O2 + H(+) = [thyroglobulin]-3-iodo-L-tyrosine + 2 H2O [RHEA:48956]
